Lipoprotein biosynthesis (diacylglyceryl transfer) in Acidovorax temperans

Class: Protein modification. Proteins placed by automatic annotation (unreviewed entries).

Member: phosphatidylglycerol--prolipoprotein diacylglyceryl transferase (EC 2.5.1.145). Genes: lgt (RP29_11825, A0A0D7KB18)
  L-cysteinyl-[prolipoprotein] + a 1,2-diacyl-sn-glycero-3-phospho-(1'-sn-glycerol) = an S-1,2-diacyl-sn-glyceryl-L-cysteinyl-[prolipoprotein] + sn-glycerol 1-phosphate + H(+) [RHEA:56712]
